A KEGG organism pathway
Organism: Rhipicephalus microplus (southern cattle tick) (Eukaryotes > Animals > other Arthropods > Chelicerates)
Genes are placed on KEGG's reference pathway by orthology. The organism may not use every step.

## Reaction sequence 1
1. Dolichyl phosphate => N-Acetyl-D-glucosaminyldiphosphodolichol. UDP-N-acetyl-alpha-D-glucosamine + Dolichyl phosphate <=> UMP + N-Acetyl-D-glucosaminyldiphosphodolichol (R05969, EC 2.7.8.15). Catalysed by UDP-N-acetylglucosamine--dolichyl-phosphate N-acetylglucosaminephosphotransferase: Alg7 (119171686).
2. N-Acetyl-D-glucosaminyldiphosphodolichol => N,N'-Chitobiosyldiphosphodolichol. UDP-N-acetyl-D-glucosamine + N-Acetyl-D-glucosaminyldiphosphodolichol <=> UDP + N,N'-Chitobiosyldiphosphodolichol (R05970, EC 2.4.1.141). Catalysed by beta-1,4-N-acetylglucosaminyltransferase: 119162414; beta-1,4-N-acetylglucosaminyltransferase: Alg14 (119181135).
3. N,N'-Chitobiosyldiphosphodolichol => (GlcNAc)2 (Man)1 (PP-Dol)1. GDP-D-mannose + N,N'-Chitobiosyldiphosphodolichol <=> GDP + G00003 (R05972, EC 2.4.1.142). Catalysed by beta-1,4-mannosyltransferase: Alg1 (119179624).
4. (GlcNAc)2 (Man)1 (PP-Dol)1 => (GlcNAc)2 (Man)2 (PP-Dol)1. GDP-D-mannose + G00003 <=> GDP + G00004 (R05973, EC 2.4.1.132). Catalysed by alpha-1,3/alpha-1,6-mannosyltransferase: 119181926.
5. (GlcNAc)2 (Man)2 (PP-Dol)1 => (GlcNAc)2 (Man)3 (PP-Dol)1. GDP-D-mannose + G00004 <=> GDP + G00005 (R06238, EC 2.4.1.257). Catalysed by alpha-1,3/alpha-1,6-mannosyltransferase: 119181926.
6. (GlcNAc)2 (Man)3 (PP-Dol)1 => (GlcNAc)2 (Man)4 (PP-Dol)1. G00005 + GDP-D-mannose <=> G10526 + GDP (R06127, EC 2.4.1.131). Catalysed by alpha-1,2-mannosyltransferase: Alg11 (119170241).
7. (GlcNAc)2 (Man)4 (PP-Dol)1 => (GlcNAc)2 (Man)5 (PP-Dol)1. G10526 + GDP-D-mannose <=> G00006 + GDP (R06128, EC 2.4.1.131). Catalysed by alpha-1,2-mannosyltransferase: Alg11.
8. (GlcNAc)2 (Man)5 (PP-Dol)1 => (GlcNAc)2 (Man)6 (PP-Dol)1. Dolichyl phosphate D-mannose + G00006 <=> Dolichyl phosphate + G10595 (R06258, EC 2.4.1.258). Catalysed by alpha-1,3-mannosyltransferase: Alg3 (119184181).
9. (GlcNAc)2 (Man)6 (PP-Dol)1 => (GlcNAc)2 (Man)7 (PP-Dol)1. Dolichyl phosphate D-mannose + G10595 <=> Dolichyl phosphate + G10596 (R06259, EC 2.4.1.259). Catalysed by alpha-1,2-mannosyltransferase: Alg9 (119177138).
10. (GlcNAc)2 (Man)7 (PP-Dol)1 => (GlcNAc)2 (Man)8 (PP-Dol)1. Dolichyl phosphate D-mannose + G10596 <=> Dolichyl phosphate + G10597 (R06260, EC 2.4.1.260). Catalysed by alpha-1,6-mannosyltransferase: Alg12 (119175072).
11. (GlcNAc)2 (Man)8 (PP-Dol)1 => (GlcNAc)2 (Man)9 (PP-Dol)1. Dolichyl phosphate D-mannose + G10597 <=> Dolichyl phosphate + G00007 (R06261, EC 2.4.1.261). Catalysed by alpha-1,2-mannosyltransferase: Alg9.
12. From the substrate of step 1: Dolichyl phosphate => Dolichyl beta-D-glucosyl phosphate. UDP-glucose + Dolichyl phosphate <=> UDP + Dolichyl beta-D-glucosyl phosphate (R01005, EC 2.4.1.117). Catalysed by dolichyl-phosphate beta-glucosyltransferase: wol (119170115).
13. Dolichyl beta-D-glucosyl phosphate + (GlcNAc)2 (Man)9 (PP-Dol)1 => (Glc)1 (GlcNAc)2 (Man)9 (PP-Dol)1. Dolichyl D-glucosyl phosphate + G00007 <=> Dolichyl phosphate + G10598 (R06262, EC 2.4.1.267). Catalysed by alpha-1,3-glucosyltransferase: gny (119180570).
14. (Glc)1 (GlcNAc)2 (Man)9 (PP-Dol)1 => (Glc)2 (GlcNAc)2 (Man)9 (PP-Dol)1. Dolichyl D-glucosyl phosphate + G10598 <=> Dolichyl phosphate + G10599 (R06263, EC 2.4.1.265). Catalysed by alpha-1,3-glucosyltransferase: xit (119170453).
15. (Glc)2 (GlcNAc)2 (Man)9 (PP-Dol)1 => (Glc)3 (GlcNAc)2 (Man)9 (PP-Dol)1. Dolichyl D-glucosyl phosphate + G10599 <=> Dolichyl phosphate + G00008 (R06264, EC 2.4.1.256). Catalysed by alpha-1,2-glucosyltransferase: Alg10 (119173008), 119185782.

## Reaction sequence 2
1. (Glc)3 (GlcNAc)2 (Man)9 (Asn)1 => (Glc)2 (GlcNAc)2 (Man)9 (Asn)1. H2O + G00009 <=> beta-D-Glucose + G00171 (R05979, EC 3.2.1.106). Catalysed by mannosyl-oligosaccharide glucosidase: GCS1 (119175791).
2. (Glc)2 (GlcNAc)2 (Man)9 (Asn)1 => (Glc)1 (GlcNAc)2 (Man)9 (Asn)1. H2O + G00171 <=> D-Glucose + G00010 (R05980, EC 3.2.1.207). Catalysed by mannosyl-oligosaccharide alpha-1,3-glucosidase: GCS2alpha (119166903).
3. (Glc)1 (GlcNAc)2 (Man)9 (Asn)1 => (GlcNAc)2 (Man)9 (Asn)1. H2O + G00010 <=> D-Glucose + G00011 (R05981, EC 3.2.1.207). Catalysed by mannosyl-oligosaccharide alpha-1,3-glucosidase: GCS2alpha.
4. (GlcNAc)2 (Man)9 (Asn)1 => (GlcNAc)2 (Man)8 (Asn)1. H2O + G00011 <=> D-Mannose + G10694 (R06722, EC 3.2.1.209). Catalysed by endoplasmic reticulum Man9GlcNAc2 1,2-alpha-mannosidase: alpha-Man-Ib (119187535).
5. (GlcNAc)2 (Man)8 (Asn)1 => (GlcNAc)2 (Man)5 (Asn)1. G10694 + 3 H2O <=> G00012 + 3 D-Mannose (R12479, EC 3.2.1.113). Catalysed by mannosyl-oligosaccharide alpha-1,2-mannosidase: alpha-Man-Ia (119174872).

## Reaction sequence 3 (genes listed for only part of it)
1. (GlcNAc)3 (Man)5 (Asn)1 => (GlcNAc)3 (Man)3 (Asn)1. G00013 + 2 H2O <=> G00014 + 2 alpha-D-Mannose (R05984, EC 3.2.1.114). Catalysed by alpha-mannosidase II: 119172694.
2. (GlcNAc)3 (Man)3 (Asn)1 => (GlcNAc)4 (Man)3 (Asn)1. UDP-N-acetyl-D-glucosamine + G00014 <=> UDP + G00015 (R05985, EC 2.4.1.143). Catalysed by alpha-1,6-mannosyl-glycoprotein beta-1,2-N-acetylglucosaminyltransferase: 119182772, 119164886, 119166737.
3. (GlcNAc)4 (Man)3 (Asn)1 => (GlcNAc)5 (Man)3 (Asn)1. UDP-N-acetyl-D-glucosamine + G00015 <=> UDP + G00019 (R05986, EC 2.4.1.144). Catalysed by beta-1,4-mannosyl-glycoprotein beta-1,4-N-acetylglucosaminyltransferase: 119159405, 119172589, 119174898, 119167296, 119167297, 119177864.
4. From the product of step 2: (GlcNAc)4 (Man)3 (Asn)1 => (GlcNAc)5 (Man)3 (Asn)1. UDP-N-acetyl-D-glucosamine + G00015 <=> UDP + G00020 (R05987, EC 2.4.1.145). Catalysed by alpha-1,3-mannosylglycoprotein beta-1,4-N-acetylglucosaminyltransferase A/B: 119180080.
5. (GlcNAc)5 (Man)3 (Asn)1 => (GlcNAc)6 (Man)3 (Asn)1. Reaction R05991. No gene is listed for this step.
6. (GlcNAc)6 (Man)3 (Asn)1 => (GlcNAc)7 (Man)3 (Asn)1. Reaction R05992. No gene is listed for this step.
7. From the product of step 2: (GlcNAc)4 (Man)3 (Asn)1 => Core fucose. GDP-L-fucose + G00015 <=> GDP + Core fucose (R05988, EC 2.4.1.68). Catalysed by glycoprotein 6-alpha-L-fucosyltransferase: 119172585, 119165240, 119165241, 119165242, 119167049.
8. Core fucose => (Gal)2 (GlcNAc)4 (LFuc)1 (Man)3 (Asn)1. 2 UDP-D-galactose + Core fucose <=> 2 UDP + G00017 (R05989, EC 2.4.1.38). Catalysed by beta-1,4-galactosyltransferase 3: 119169306, 119174354, 119174357.
9. (Gal)2 (GlcNAc)4 (LFuc)1 (Man)3 (Asn)1 => DS 3. Reaction R05990. No gene is listed for this step.

## Further reactions
* (Glc)3 (GlcNAc)2 (Man)9 (PP-Dol)1 + Protein asparagine => Dolichyl diphosphate + (Glc)3 (GlcNAc)2 (Man)9 (Asn)1. Protein asparagine + G00008 <=> Dolichyl diphosphate + G00009 (R05976, EC 2.4.99.18). Catalysed by dolichyl-diphosphooligosaccharide---protein glycosyltransferase: Stt3A (119170273), Stt3B (119171803); dolichyl-diphosphooligosaccharide---protein glycosyltransferase subunit 1 (ribophorin I): 119174578; dolichyl-diphosphooligosaccharide---protein glycosyltransferase subunit 2 (ribophorin II): OstDelta (119169681); dolichyl-diphosphooligosaccharide---protein glycosyltransferase subunit DAD1/OST2: Dad1 (119179868); dolichyl-diphosphooligosaccharide---protein glycosyltransferase subunit DDOST/WBP1: Ost48 (119176283); oligosaccharyltransferase complex subunit OSTC: 119161599, 119172571; transmembrane protein 258: kud (119163882).
* Dolichol => Dolichyl phosphate. CTP + Dolichol <=> CDP + Dolichyl phosphate (R01018, EC 2.7.1.108). Catalysed by dolichol kinase: 119170389.
* GDP-mannose + Dolichyl phosphate => Dolichyl phosphate D-mannose. GDP-mannose + Dolichyl phosphate <=> GDP + Dolichyl phosphate D-mannose (R01009, EC 2.4.1.83). Catalysed by dolichol-phosphate mannosyltransferase: Dpm1 (119170789); dolichol-phosphate mannosyltransferase subunit 3: Dpm3 (119163453).
* (GlcNAc)2 (Man)5 (Asn)1 => (GlcNAc)3 (Man)5 (Asn)1. UDP-N-acetyl-D-glucosamine + G00012 <=> UDP + G00013 (R05983, EC 2.4.1.101). Catalysed by alpha-1,3-mannosyl-glycoprotein beta-1,2-N-acetylglucosaminyltransferase: 119172495, 119176778.
* Dolichyl diphosphate => Dolichyl phosphate. Dolichyl diphosphate + H2O <=> Dolichyl phosphate + Orthophosphate (R01004, EC 3.6.1.43). Catalysed by dolichyldiphosphatase: 119161446.
* Polyprenol => Dolichol. Dolichol + NADP+ <=> Polyprenol + NADPH + H+ (R12299, EC 1.3.1.94). Catalysed by 3-oxo-5-alpha-steroid 4-dehydrogenase 3 / polyprenol reductase: 119161359.
* ditrans,polycis-Polyprenal => Dolichal. Dolichal + NADP+ <=> ditrans,polycis-Polyprenal + NADPH + H+ (R13444, EC 1.3.1.94). Catalysed by 3-oxo-5-alpha-steroid 4-dehydrogenase 3 / polyprenol reductase: 119161359.

## Interactions and regulation (reference wiring, genes placed by orthology)
* alpha-Man-Ib is linked to alpha-Man-Ia (relation type not given).
* alpha-Man-Ia is linked to 119172495 [MGAT1]/119176778 [MGAT1] (relation type not given).

Name of this pathway: N-Glycan biosynthesis - Rhipicephalus microplus (southern cattle tick)
KEGG pathway rmp00510
Class: Metabolism > Glycan biosynthesis and metabolism

## Modules complete in this genome
* N-glycan precursor biosynthesis (M00055)
* N-glycosylation by oligosaccharyltransferase (M00072)
* N-glycan precursor trimming (M00073)
